One subsystem of Minicystis-rosea (paromita98/RECONSTRUCTION-OF-GENOME-SCALE-METABOLIC-MODEL), a genome-scale metabolic model of Minicystis rosea: 10 reactions and 1 gene.

- H2O + Retinol palmitate <-> H+ + Palmitate + Retinol in the cytosol. Retinyl-palmitate palmitohydrolase (EC 3.1.1.1), no gene assigned.
- H2O + Cocaine <-> H+ + Benzoate + Methyl ecgonine in the cytosol. cocaine benzoylhydrolase (EC 3.1.1.1), no gene assigned.
- H2O + Triglyceride <-> H+ + Carboxylic acid + 1,2-Diacyl-sn-glycerol in the cytosol. triacylglycerol acylhydrolase (EC 3.1.1.34, 3.1.1.3), encoded by NZ_CP016211_1_8947103_8947951.
- H2O + 1,2-Diacyl-sn-glycerol <-> H+ + Glyceride + Carboxylic acid in the cytosol. 1,2-Diacyl-sn-glycerol acylhydrolase (EC 3.1.1.34, 3.1.1.3), encoded by NZ_CP016211_1_8947103_8947951.
- H2O + 1,2-Diacyl-sn-glycerol <-> H+ + Carboxylic acid + 2-Glyceride in the cytosol. 1,2-Diacyl-sn-glycerol acylhydrolase (EC 3.1.1.34, 3.1.1.3), encoded by NZ_CP016211_1_8947103_8947951.
- H2O + Lidocaine <-> H+ + 2,6-DMA + N,N-Diethylglycine in the cytosol. Lidocaine amidohydrolase (EC 3.1.1.1), no gene assigned.
- H2O + Monoethylglycinexylidide <-> H+ + N-Ethylglycine + 2,6-DMA in the cytosol. Monoethylglycinexylidide amidohydrolase (EC 3.1.1.1), no gene assigned.
- H2O + Capecitabine -> CO2 + 5'-Deoxy-5-fluorocytidine + 1-Pentanol in the cytosol. capecitabine hydrolase (EC 3.1.1.1), no gene assigned.
- H2O + Irinotecan <-> H+ + SN-38 + 1,4'-Bipiperidine-1'-carboxylic acid in the cytosol. rxn12028 (EC 3.1.1.1), no gene assigned.
- H2O + NPC <-> H+ + SN-38 + 4-Amino-1-piperidinecarboxylic acid in the cytosol. rxn12030 (EC 3.1.1.1), no gene assigned.

Subsystem: retinol biosynthesis